Pathway: Nitrogen metabolism - Chryseobacterium balustinum
KEGG pathway cbp00910
Organism: Chryseobacterium balustinum (Prokaryotes > Bacteria > Bacteroidota > Chryseobacterium)
Genes are placed on KEGG's reference pathway by orthology. The organism may not use every step.
Only part of this genome's gene assignments is listed here.
Class: Metabolism > Energy metabolism

[Reactions]
- Nitrite => Nitric oxide. Nitric oxide + H2O + Ferricytochrome c <=> Nitrite + Ferrocytochrome c + H+ (R00783, EC 1.7.2.1). Catalysed by nitrite reductase (NO-forming): nirK (EB354_10605).
- Nitrite => Nitric oxide. Nitric oxide + H2O + Oxidized azurin <=> Nitrite + Reduced azurin + H+ (R00785, EC 1.7.2.1). Catalysed by nitrite reductase (NO-forming): nirK.
- Nitric oxide => Nitrous oxide. 2 Nitric oxide + 2 Ferrocytochrome c + 2 H+ <=> Nitrous oxide + 2 Ferricytochrome c + H2O (R00294, EC 1.7.2.5). Catalysed by nitric oxide reductase subunit B: EB354_10475, EB354_10580.
- Nitrate <=> Nitrite. Nitrite + Acceptor + H2O <=> Nitrate + Reduced acceptor (R00798, EC 1.7.99.-). Catalysed by assimilatory nitrate reductase catalytic subunit: EB354_10690.
- Ammonia => L-Glutamine. ATP + L-Glutamate + Ammonia <=> ADP + Orthophosphate + L-Glutamine (R00253, EC 6.3.1.2). Catalysed by glutamine synthetase: EB354_19245.
- L-Glutamate <=> Ammonia. L-Glutamate + NADP+ + H2O <=> 2-Oxoglutarate + Ammonia + NADPH + H+ (R00248, EC 1.4.1.4). Catalysed by glutamate dehydrogenase (NADP+): EB354_19515.
- CO2 => HCO3-. HCO3- + H+ <=> CO2 + H2O (R10092, EC 4.2.1.1). Catalysed by carbonic anhydrase: EB354_18520, EB354_18535.
- 2-Nitropropane => Nitrite. Ethylnitronate + Oxygen + Reduced FMN <=> Acetaldehyde + Nitrite + FMN + H2O (R00025, EC 1.13.12.16). Catalysed by nitronate monooxygenase: EB354_15460.

[Other genes on the map]
- EB354_10495: MFS transporter [K02575]
